Disease: Kosaki Overgrowth Syndrome
Species: Mus musculus
Database: Rat Genome Database disease ontology annotations
Description: Characterized by tallness, with elongated lower segment, hands, and feet, with a facial gestalt involving prominent forehead, proptosis, downslanting palpebral fissures, wide nasal bridge, thin upper lip, and pointed chin. Affected individuals also have hyperelastic and fragile skin, plus progressive neurologic deterioration. (OMIM)
Identifier: DOID:9002509
Synonyms: KOGS; SKELETAL OVERGROWTH-CRANIOFACIAL DYSMORPHISM-HYPERELASTIC SKIN-WHITE MATTER LESIONS SYNDROME; skeletal overgrowth with facial dysmorphism, hyperelastic skin, white matter lesions, and neurologic deterioration
Parent terms: is a syndrome; is a Multiple Abnormalities
Evidence codes: ISO sequence orthology

Genes annotated directly (1):
- Pdgfrb (platelet derived growth factor receptor, beta polypeptide): ISO from OMIM; ISO from ClinVar PMID:12181311; ISO PMID:28639748
